Thiamine diphosphate biosynthesis in Litorivicinus lipolyticus

Class: Cofactor biosynthesis. Proteins placed by automatic annotation (unreviewed entries).

Sub-pathway: 4-methyl-5-(2-phosphoethyl)-thiazole from 5-(2-hydroxyethyl)-4-methylthiazole
Step 1 of 1: hydroxyethylthiazole kinase (EC 2.7.1.50). Genes: thiM (GH975_11060, A0A5Q2QCP5)
  5-(2-hydroxyethyl)-4-methylthiazole + ATP = 4-methyl-5-(2-phosphooxyethyl)-thiazole + ADP + H(+) [RHEA:24212]

Sub-pathway: thiamine phosphate from 4-amino-2-methyl-5-diphosphomethylpyrimidine and 4-methyl-5-(2-phosphoethyl)-thiazole
Step 1 of 1: thiamine phosphate synthase (EC 2.5.1.3). Genes: thiE (GH975_11065, A0A5Q2QD59)
  2-(2-carboxy-4-methylthiazol-5-yl)ethyl phosphate + 4-amino-2-methyl-5-(diphosphooxymethyl)pyrimidine + 2 H(+) = thiamine phosphate + CO2 + diphosphate [RHEA:47848]
  4-methyl-5-(2-phosphooxyethyl)-thiazole + 4-amino-2-methyl-5-(diphosphooxymethyl)pyrimidine + H(+) = thiamine phosphate + diphosphate [RHEA:22328]
  2-[(2R,5Z)-2-carboxy-4-methylthiazol-5(2H)-ylidene]ethyl phosphate + 4-amino-2-methyl-5-(diphosphooxymethyl)pyrimidine + 2 H(+) = thiamine phosphate + CO2 + diphosphate [RHEA:47844]

Not placed at a step:
Other members. Genes: thiD (GH975_11070, A0A5Q2QJ41)
